Organism: Nyctereutes procyonoides. Proteins placed by automatic annotation (unreviewed entries).

Sub-pathway: 5-phospho-alpha-D-ribose 1-diphosphate from D-ribose 5-phosphate (route I)
Step 1 of 1: ribose-phosphate diphosphokinase (EC 2.7.6.1). Genes: NYPRO_LOCUS4360 (A0A811Y3H1), NYPRO_LOCUS14557 (A0A811YYI9), NYPRO_LOCUS26608 (A0A812A0E7)
  D-ribose 5-phosphate + ATP = 5-phospho-alpha-D-ribose 1-diphosphate + AMP + H(+) [RHEA:15609]

Not placed at a step:
Other members. Genes: NYPRO_LOCUS15324 (A0A811Z2L5), NYPRO_LOCUS26953 (A0A811ZYR8)

Pathway: 5-phospho-alpha-D-ribose 1-diphosphate biosynthesis (metabolic intermediate biosynthesis) in Nyctereutes procyonoides.
